chorismate biosynthesis from 3-dehydroquinate in Candidatus Alloclostridium intestinigallinarum
Subsystem of Alloclostridium_intestinigallinarum_corn_gapFilled_adapted (ParkinsonLab/Chicken_microbiome), a genome-scale metabolic model of Candidatus Alloclostridium intestinigallinarum. It holds 3 reactions and 2 genes.

1. Shikimate:NADP+ 3-oxidoreductase (rxn01740_c0), EC 1.1.1.25
   NADP + Shikimate ⇌ H+ + NADPH + 3-Dehydroshikimate  (cytosol)
   Genes: k141_205_1282_506
   KEGG R02413; MetaNetX MNXR104378

2. Shikimate:NADP+ 5-oxidoreductase (rxn01741_c0), EC 1.1.1.25
   NADP + Shikimate ⇌ H+ + NADPH + 5-Dehydroshikimate  (cytosol)
   Genes: k141_205_1282_506

3. Phosphoenolpyruvate:3-phosphoshikimate 5-O-(1-carboxyvinyl)-transferase (rxn02476_c0), EC 2.5.1.19
   Phosphoenolpyruvate + 3-phosphoshikimate ⇌ Phosphate + 5-O--1-Carboxyvinyl-3-phosphoshikimate  (cytosol)
   Genes: k141_933_1855_2832
   KEGG R03460; MetaNetX MNXR103226